Organism: Oryctes borbonicus. Proteins placed by automatic annotation (unreviewed entries).

Sub-pathway: L-serine from 3-phospho-D-glycerate
Step 2 of 3: phosphoserine transaminase (EC 2.6.1.52). Genes: AMK59_8534 (A0A0T6AWW4)
  O-phospho-L-serine + 2-oxoglutarate = 3-phosphooxypyruvate + L-glutamate [RHEA:14329]
  4-(phosphooxy)-L-threonine + 2-oxoglutarate = (R)-3-hydroxy-2-oxo-4-phosphooxybutanoate + L-glutamate [RHEA:16573]

Not placed at a step:
Other members. Genes: AMK59_7431 (A0A0T6AWF8)

Pathway: L-serine biosynthesis (amino-acid biosynthesis) in Oryctes borbonicus.
